One subsystem of EMBL GEMs Entomoplasma lucivorax ATCC 49196, a genome-scale metabolic model of Entomoplasma lucivorax ATCC 49196: 4 reactions and 2 genes.
The model file names no subsystems; reactions are grouped by the subsystem or pathway that their identifiers have in BiGG, VMH, KEGG or MetaCyc, so a group may be only a fragment of its pathway.

1. Beta glucosidase  cellobiose, EC 3.2.1.21, 3.2.1.74
   H2O + Cellobiose => 2 D-Glucose  (extracellular space)
   Genes: WP_028126896.1

2. Beta glucosidase  methyl alpha D glucoside, EC 3.2.1.21
   H2O + Alpha Methyl D glucoside => D-Glucose + Methanol  (extracellular space)
   Genes: WP_028126896.1

3. Beta glucosidase, EC 3.2.1.21
   H2O + Beta Methylglucoside => D-Glucose + Methanol  (extracellular space)
   Genes: WP_028126896.1

4. Salicin 6 phosphate glucohydrolase, EC 3.2.1.86
   H2O + Salicin 6-phosphate => D-Glucose 6-phosphate + 2 Hydroxymethyl phenol  (cytosol)
   Genes: WP_035026507.1

Subsystem: Carbohydrates and related molecules